FMN biosynthesis in Ferrimonas sediminicola

Class: Cofactor biosynthesis. Proteins placed by automatic annotation (unreviewed entries).

Sub-pathway: FMN from riboflavin (ATP route)
Step 1 of 1: riboflavin kinase (EC 2.7.1.26); FAD synthase (EC 2.7.7.2). Genes: ribF (FCL40_11550, A0A4U1BEL9)
  riboflavin + ATP = FMN + ADP + H(+) [RHEA:14357]
  FMN + ATP + H(+) = FAD + diphosphate [RHEA:17237]
